Gut microbiome atlas model msp_0791: Arginine and proline metabolism
Organism: unclassified Oscillibacter (metagenomic species pangenome msp_0791)
22 reactions.
The model file names no subsystems; reactions are grouped by the subsystem or pathway that their identifiers have in BiGG, VMH, KEGG or MetaCyc, so a group may be only a fragment of its pathway.

reaction | equation | compartment | EC | gene rule | PMID
L-Arginine iminohydrolase | H2O + L-Arginine -> NH3 + Citrulline | cytosol | 3.5.3.6 | - | -
L-Arginine carboxy-lyase | L-Arginine + H+ -> CO2 + Agmatine | cytosol | 4.1.1.19 | - | -
Agmatine iminohydrolase | H2O + Agmatine -> NH3 + N-Carbamoylputrescine | cytosol | 3.5.3.12 | - | -
N-Carbamoylputrescine amidohydrolase | H2O + 2 H+ + N-Carbamoylputrescine -> CO2 + NH3 + Putrescine | cytosol | 3.5.1.53 | - | -
Acetyl-CoA:alkane-alpha,omega-diamine N-acetyltransferase | Acetyl-CoA + Putrescine -> CoA + H+ + N-Acetylputrescine | cytosol | 2.3.1.57 | - | -
putrescine:2-oxoglutarate aminotransferase | 2-Oxoglutarate + Putrescine <-> L-Glutamate + 4-Aminobutanal | cytosol | 2.6.1.29, 2.6.1.82 | - | -
ATP:L-glutamate 5-phosphotransferase | ATP + L-Glutamate + H+ <-> ADP + L-Glutamyl 5-phosphate | cytosol | 2.7.2.11 | - | -
Acetyl-CoA:L-glutamate N-acetyltransferase | Acetyl-CoA + L-Glutamate -> CoA + H+ + N-Acetyl-L-glutamate | cytosol | 2.3.1.1 | - | -
N2-Acetyl-L-ornithine:L-glutamate N-acetyltransferase | L-Glutamate + N-Acetylornithine <-> Ornithine + N-Acetyl-L-glutamate | cytosol | 2.3.1.35 | - | -
L-Ornithine ammonia-lyase(cyclizing) | Ornithine -> NH3 + H+ + L-Proline | cytosol | 4.3.1.12 | - | -
Carbamoyl-phosphate:L-ornithine carbamoyltransferase | Ornithine + Carbamoylphosphate -> Phosphate + 2 H+ + Citrulline | cytosol | 2.1.3.3 | - | -
ATP:N-acetyl-L-glutamate 5-phosphotransferase | ATP + H+ + N-Acetyl-L-glutamate <-> ADP + n-acetylglutamyl-phosphate | cytosol | 2.7.2.8 | - | -
N-Acetyl-L-glutamate-5-semialdehyde:NADP+ 5-oxidoreductase | NADP + Phosphate + 2-Acetamido-5-oxopentanoate <-> NADPH + n-acetylglutamyl-phosphate | cytosol | 1.2.1.38 | - | -
N2-Acetyl-L-ornithine:2-oxoglutarate aminotransferase | 2-Oxoglutarate + N-Acetylornithine <-> L-Glutamate + 2-Acetamido-5-oxopentanoate | cytosol | 2.6.1.11 | - | -
4-Aminobutyraldehyde:NAD+ oxidoreductase | H2O + NADP + 4-Aminobutanal -> NADPH + 2 H+ + GABA | cytosol | 1.2.1.3 | - | -
4-aminobutanal:NAD+ 1-oxidoreductase | H2O + NAD + 4-Aminobutanal -> NADH + 2 H+ + GABA | cytosol | 1.2.1.19, 1.2.1.3 | - | -
N2-Acetyl-L-ornithine amidohydrolase | H2O + N-Acetylornithine -> Acetate + Ornithine | cytosol | 3.5.1.14, 3.5.1.16 | - | -
5-Aminopentanoate:lipoate oxidoreductase (cyclizing) | H+ + D-Proline + Dihydrolipoate -> 5-Aminopentanoate + Lipoate | cytosol | 1.4.1.12, 1.21.4.1 | - | -
4-Guanidinobutanamide amidohydrolase | H2O + 4-Guanidinobutanamide -> NH3 + 4-Guanidinobutanoate | cytosol | 3.5.1.4 | - | -
N4-Acetylaminobutanal:NAD+ oxidoreductase | H2O + NAD + N4-Acetylaminobutanal -> NADH + 2 H+ + 4-Acetamidobutanoate | cytosol | 1.2.1.3 | - | -
carbamoyl-phosphate:N2-acetyl-L-ornithine carbamoyltransferase | Carbamoylphosphate + N-Acetylornithine -> Phosphate + 2 H+ + N-Acetyl-L-citrulline | cytosol | 2.1.3.9 | - | -
rxn05124 | H2O + O2 + gamma-L-Glutamylputrescine -> NH3 + H2O2 + gamma-glutamyl-gamma-butyraldehyde | cytosol | 1.4.3.- | - | -